LPS core biosynthesis in Vibrio hepatarius

Class: Bacterial outer membrane biogenesis. Proteins placed by automatic annotation (unreviewed entries).

Member: D-glycero-beta-D-manno-heptose-7-phosphate kinase (EC 2.7.1.167); D-glycero-beta-D-manno-heptose 1-phosphate adenylyltransferase (EC 2.7.7.70). Genes: hldE (AKJ31_10430, A0A0M0I0I7)
  D-glycero-beta-D-manno-heptose 7-phosphate + ATP = D-glycero-beta-D-manno-heptose 1,7-bisphosphate + ADP + H(+) [RHEA:27473]
  D-glycero-beta-D-manno-heptose 1-phosphate + ATP + H(+) = ADP-D-glycero-beta-D-manno-heptose + diphosphate [RHEA:27465]
Member: lipid IVA 3-deoxy-D-manno-octulosonic acid transferase (EC 2.4.99.12). Genes: AKJ31_15455 (A0A0M0HX73)
  lipid IVA (E. coli) + CMP-3-deoxy-beta-D-manno-octulosonate = alpha-Kdo-(2->6)-lipid IVA (E. coli) + CMP + H(+) [RHEA:28066]
Member: 3-deoxy-D-manno-octulosonic acid kinase (EC 2.7.1.166). Genes: kdkA (AKJ31_15420, A0A0M0HX69)
  an alpha-Kdo-(2->6)-lipid IVA + ATP = a 4-O-phospho-alpha-Kdo-(2->6)-lipid IVA + ADP + H(+) [RHEA:74271]
